Pathway: Cornified envelope formation - Sphaerochaeta pleomorpha
KEGG pathway sgp04382
Organism: Sphaerochaeta pleomorpha (Prokaryotes > Bacteria > Spirochaetota > Sphaerochaeta)
Genes are placed on KEGG's reference pathway by orthology. The organism may not use every step.
Class: Organismal Systems > Development and regeneration

Genes
  SpiGrapes_0572: O-glycosyl hydrolase [K01201; EC 3.2.1.45]
  SpiGrapes_0573: O-glycosyl hydrolase [K01201; EC 3.2.1.45]
  SpiGrapes_0858: aminopeptidase C [K01372; EC 3.4.22.40]
